EMBL GEMs Nocardioides exalbidus DSM 22017, a genome-scale metabolic model of Nocardioides exalbidus DSM 22017: subsystems with one or two reactions
The model file names no subsystems; reactions are grouped by the subsystem or pathway that their identifiers have in BiGG, VMH, KEGG or MetaCyc, so a group may be only a fragment of its pathway.

Benzoate degradation
1. 3-oxoadipyl-CoA thiolase (3OXCOAT), EC 2.3.1.174
   CoA + 3-Oxoadipyl-CoA -> Acetyl-CoA + Succinyl-CoA  (cytosol)
   Genes: WP_090969536.1 or WP_090970196.1

Aminosugars metabolism
1. Phosphoacetylglucosamine mutase (ACGAMPM), EC 5.4.2.3
   N-Acetyl-D-glucosamine 6-phosphate <-> N-Acetyl-D-glucosamine 1-phosphate  (cytosol)
   Genes: WP_090969319.1

Pyruvate Met
1. Acylphosphatase (2) (ACYP_2), EC 3.6.1.7
   Acetyl phosphate + H2O -> Acetate + H+ + Phosphate  (cytosol)
   Genes: WP_090968107.1

Nucleotides
1. Adenylate kinase (d form) (ADKd)
   DAMP + DATP <-> 2 DADP  (cytosol)
   Genes: WP_090969278.1
2. Sulfate adenylyltransferase (SADT), EC 2.7.7.4
   ATP + H+ + Sulfate -> Adenosine 5'-phosphosulfate + Diphosphate  (cytosol)
   Genes: WP_090968030.1 and WP_090972304.1

Purine synthesis
1. Adenosine kinase (ADNK3)
   Adenosine + GTP -> AMP + GDP + H+  (cytosol)
   Genes: WP_090971852.1
2. Adenosine kinase (ADNK4)
   Adenosine + DGTP -> AMP + DGDP + H+  (cytosol)
   Genes: WP_090971852.1

IMP Biosynthesis
1. Phosphoribosylaminoimidazole carboxylase (AIRCr), EC 4.1.1.21
   5-amino-1-(5-phospho-D-ribosyl)imidazole + CO2 <-> 5-amino-1-(5-phospho-D-ribosyl)imidazole-4-carboxylate + H+  (cytosol)
   Genes: WP_090969505.1 and WP_090969506.1

Ubiquinone Biosynthesis
1. S-adenosylmethione:2-demthylmenaquinone methyltransferase (menaquinone 8) (AMMQT8)
   2-Demethylmenaquinone 8 + S-Adenosyl-L-methionine + H+ -> S-Adenosyl-L-homocysteine + Menaquinol 8  (cytosol)
   Genes: WP_090969059.1

Glycine, serine and threonine metabolism
1. Betaine-aldehyde dehydrogenase (BETALDHx), EC 1.2.1.8
   Betaine aldehyde + H2O + NAD+ -> Glycine betaine + 2 H+ + NADH  (cytosol)
   Genes: WP_090969114.1
2. Glycine-cleavage complex (GCCa), EC 1.4.4.2
   Glycine + H+ + Lipoylprotein -> CO2 + S Aminomethyldihydrolipoylprotein  (cytosol)
   Genes: WP_090970967.1

Starch and sucrose metabolism
1. Beta-glucosidase (BGLA), EC 3.2.1.74
   H2O + Cellobiose -> 2 D-Glucose  (cytosol)
   Genes: WP_090967654.1
2. Alpha glucosidase (MALT), EC 3.2.1.20
   H2O + Maltose -> 2 D-Glucose  (cytosol)
   Genes: WP_090967955.1

Cellulose Metabolism
1. Celluase (CELASE2)
   2 H2O + Cellulose (n=6 repeating units) -> 3 Cellobiose  (cytosol)

Alternate Carbon and Nitrogen source, Amines and Polyamines Metabolism
1. CHOLINE-SULFATASE-RXN (CHOLSH), EC 3.1.6.6
   H2O + Choline sulfate -> Choline + H+ + Sulfate  (cytosol)
   Genes: WP_090969682.1

cyanophycin metabolism
1. Cyanophycinase (CYPHYC)
   2 H2O + Cyanophycin (multi-Larginyl-poli [L--aspartic acid]) polimer (n+2) -> L-Arginine + L-Aspartate + Cyanophycin (multi-Larginyl-poli [L--aspartic acid]) polimer (n)  (cytosol)
   Genes: WP_090971288.1
2. Cyanophycin sinthetase (CYPHYS)
   L-Arginine + L-Aspartate + 2 ATP + Cyanophycin (multi-Larginyl-poli [L--aspartic acid]) polimer (n) -> 2 ADP + 2 H+ + 2 Phosphate + Cyanophycin (multi-Larginyl-poli [L--aspartic acid]) polimer (n+2)  (cytosol)
   Genes: WP_090971290.1

Secondary transporters
1. 2-dehydro-3-deoxy-D-gluconate transport via proton symport, reversible (DDGLCNt2r)
   2-Dehydro-3-deoxy-D-gluconate [extracellular space] + H+ [extracellular space] <-> 2-Dehydro-3-deoxy-D-gluconate [cytosol] + H+ [cytosol]
2. D sorbitol transport in via proton symport (SBTt2)
   H+ [extracellular space] + D-Sorbitol [extracellular space] -> H+ [cytosol] + D-Sorbitol [cytosol]

Folate biosynthesis
1. Dihydroneopterin aldolase (DHNPA_1)
   Dihydroneopterin -> Glycolaldehyde + 2 Amino 4 hydroxy 6 hydroxymethyl 7 8 dihydropteridine  (cytosol)
   Genes: WP_090968979.1 or WP_090968980.1
2. PABB, EC 2.6.1.85
   Chorismate + Ammonium -> 4-amino-4-deoxychorismate + H2O  (cytosol)
   Genes: WP_090968292.1

UTP/CTP de novo Synthesis
1. DHORD3, EC 1.3.3.1
   (S)-Dihydroorotate + Menaquinone 6 <-> Orotate + Menaquinol 6  (cytosol)
   Genes: WP_090970776.1

Phenylacetyl-CoA pathway
1. 1,2-Dihydroxy-1,2-dihydrophenylacetyl-CoA Hydratase/Isomerase/Ketothiolase complex (DHPACCOAHIT)
   CoA + 2 H2O + 1,2-Dihydroxy-1,2-dihydrophenylacetyl-CoA -> (3S)-3-Hydroxyadipyl-CoA + Acetyl-CoA + H+ + H2  (cytosol)
   Genes: WP_090967557.1 and WP_090969726.1 and WP_090970196.1

Riboflavin metabolism
1. GTP cyclohydrolase II (GTPCII)
   GTP + 3 H2O -> Formate + 2 H+ + Diphosphate + 2 5 Diamino 6 hydroxy 4 5 phosphoribosylamino pyrimidine  (cytosol)
   Genes: WP_090971185.1
2. Diaminohydroxyphosphoribosylaminopyrimidine deaminase (DHPPDA)
   H+ + H2O + 2 5 Diamino 6 hydroxy 4 5 phosphoribosylamino pyrimidine -> 5-Amino-6-(5'-phosphoribosylamino)uracil + Ammonium  (cytosol)
   Genes: WP_090972981.1

Methane metabolism
1. Formate dehydrogenase (FDH), EC 1.2.1.2
   Formate + NAD+ -> CO2 + NADH  (cytosol)
   Genes: WP_090969088.1 and WP_090970948.1

Respiratory chain
1. FRDO, EC 1.18.1.2
   NADP+ + Reduced ferredoxin <-> H+ + NADPH + Oxidized ferredoxin  (cytosol)
   Genes: WP_090969071.1 and WP_090969072.1

One carbon pool by folate
1. Glycine cleavage complex (GCCb), EC 2.1.2.10
   5,6,7,8-Tetrahydrofolate + S Aminomethyldihydrolipoylprotein -> 5,10-Methylenetetrahydrofolate + Ammonium + Dihydrolipolprotein  (cytosol)
   Genes: WP_090969120.1 or WP_090970399.1

Membrane Metabolism
1. GGLUCT2
   5 L Glutamyl L alanine -> L-Alanine + 5-Oxoproline  (cytosol)

Putative Transporters
1. D-glucarate transport via proton symport, reversible (GLCRt2r)
   D-Glucarate [extracellular space] + H+ [extracellular space] <-> D-Glucarate [cytosol] + H+ [cytosol]
2. 3-(3-hydroxyphenyl)propionate transport via proton symport, reversible (HPPPNt2r)
   3-(3-hydroxy-phenyl)propionate [extracellular space] + H+ [extracellular space] <-> 3-(3-hydroxy-phenyl)propionate [cytosol] + H+ [cytosol]
   Genes: WP_090967351.1

Glucan Metabolism
1. Glucan hydrolysis by beta-1,4- and beta-1,3 glucosidase (GLS)
   3 H2O + Beta-1,3/1,4-glucan (Barley, n=4, Glc beta1->3,4 Glc) -> 4 D-Glucose  (cytosol)
   Genes: WP_090967654.1 or WP_090969345.1
2. Glucan hydrolysis by beta-1,4- and beta-1,3 glucosidase (GLS2)
   5 H2O + Beta-1,3/1,4-glucan (Barley, n=6, Glc beta1->3,4 Glc) -> 6 D-Glucose  (cytosol)
   Genes: WP_090967654.1 or WP_090969345.1

Glyoxylate and dicarboxylate metabolism
1. Glycolate oxidase (GLYCTO1), EC 1.1.3.15
   Glycolate + O2 -> Glyoxylate + Hydrogen peroxide  (cytosol)
   Genes: WP_090972053.1 or WP_090972485.1
2. Glyoxylate oxidase (GLXO1)
   Glyoxylate + H2O + NAD+ -> 2 H+ + NADH + Oxalate  (cytosol)
   Genes: WP_090969707.1

Terpenoid backbone biosynthesis
1. Hydroxymethylglutaryl-CoA lyase (HMGL), EC 4.1.3.4
   Hydroxymethylglutaryl CoA -> Acetoacetate + Acetyl-CoA  (cytosol)
   Genes: WP_090972439.1

Energy Metabolism
1. Ferredoxin NADPH linked hydrogenase (HYDFDN2r)
   2 H2 + NADP+ + Ferredoxin (oxidized form 4:2) <-> 3 H+ + NADPH + Ferredoxin (reduced form 4:2)  (cytosol)
2. NAD:FAD oxidoreductase (NADFADOR)
   FADH2 + 2 NAD+ + Ferredoxin (reduced form 4:2) <-> FAD + 2 NADH + Ferredoxin (oxidized form 4:2)  (cytosol)
   Genes: WP_090969846.1 and WP_090969847.1

Laminarine Metabolism
1. Laminaribiase (LMN2)
   H2O + Laminaribiose -> 2 D-Glucose  (cytosol)
   Genes: WP_090967654.1
2. Laminarinase (extracellular) (LMNe)
   14 H2O + Laminarin (n=30 repeat units, beta -1,3 glc) -> 15 Laminaribiose  (extracellular space)
   Genes: WP_090969345.1

Photosynthesis
1. Mehler reaction (MEHLER), EC 1.6.3.2
   H+ + NADPH + 0.5 O2 -> H2O + NADP+  (cytosol)
   Genes: WP_090967775.1

Inositol phosphate metabolism
1. Myo Inositol 1 phosphate synthase (MI1PS), EC 5.5.1.4
   D-Glucose 6-phosphate -> 1D-myo-Inositol 1-phosphate  (cytosol)
   Genes: WP_090968579.1

1 2 Propanediol Catabolism
1. Methylmalonate-semialdehyde dehydrogenase (propanol) (MMSAD2), EC 1.2.1.87
   CoA + NAD+ + Propanal <-> H+ + NADH + Propanoyl-CoA  (cytosol)
   Genes: WP_090968948.1

Inositol Metabolism
1. Methylmalonate-semialdehyde dehydrogenase (malonic semialdehyde) (MMSAD3), EC 1.2.1.27
   CoA + Malonate semialdehyde + NAD+ -> Acetyl-CoA + CO2 + NADH  (cytosol)
   Genes: WP_090968948.1

Sugar Metabolism
1. MOTS
   Maltoheptaose -> Maltooligosyltrehalose  (cytosol)
   Genes: WP_090967521.1
2. MOTH
   H2O + Maltooligosyltrehalose -> Maltopentaose + Trehalose  (cytosol)
   Genes: WP_090967520.1

NAD Metabolism
1. Nicotinate-mononucleotide adenylyltransferase (NADS2), EC 6.3.5.1
   ATP + Deamino-NAD+ + L-Glutamine + H2O -> AMP + L-Glutamate + H+ + NAD+ + Diphosphate  (cytosol)
   Genes: WP_090970098.1
2. Purine nucleoside phosphorylase (PNP), EC 2.4.2.1
   Phosphate + N Ribosylnicotinamide C11H15N2O5 <-> H+ + Nicotinamide + Alpha-D-Ribose 1-phosphate  (cytosol)
   Genes: WP_090969665.1

Nicotinate and nicotinamide metabolism
1. NAPRTase (NAPRT), EC 2.4.2.11
   H+ + Nicotinate + 5-Phospho-alpha-D-ribose 1-diphosphate -> Nicotinate D-ribonucleotide + Diphosphate  (cytosol)
   Genes: WP_090967459.1

Purine metabolism
1. Nucleoside diphosphate kinase  ATPIDP (NDPK9), EC 2.7.4.6
   ATP + IDP -> ADP + ITP  (cytosol)
   Genes: WP_090967397.1

Other
1. Ammomnium proton dissociation (NH3c)
   H+ + Ammonia <-> Ammonium  (cytosol)
   Genes: none (spontaneous)

Biomass and maintenance functions
1. Nucleoside-triphosphatase (ATP) (NTP1), EC 3.6.4.9
   ATP + H2O -> ADP + H+ + Phosphate  (cytosol)
   Genes: WP_090968192.1 or WP_090969749.1 or WP_090970851.1
2. ATP maintenance requirement (ATPM), EC 3.6.1.15, 3.6.1.3, 3.6.1.5
   ATP + H2O -> ADP + H+ + Phosphate  (cytosol)
   Genes: none (spontaneous)

Gluconeogenesis
1. Pyruvate dehydrogenase (lipoamide) (PDHa), EC 1.2.4.1
   H+ + Pyruvate + Lipoamide -> CO2 + S-Acetyldihydrolipoamide  (cytosol)
   Genes: WP_090969476.1 or WP_090969551.1 or (WP_090968278.1 and WP_090968279.1)
2. Pyruvate dehydrogenase (dihydrolipoamide) reversible (PDHbr), EC 2.3.1.12
   CoA + S-Acetyldihydrolipoamide <-> Acetyl-CoA + Dihydrolipoamide  (cytosol)

Phenylalanine metabolism
1. Phenylacetyl-CoA oxygenase/reductase (PHACOAOR)
   H2 + O2 + Phenylacetyl-CoA -> 1,2-Dihydroxy-1,2-dihydrophenylacetyl-CoA  (cytosol)
   Genes: WP_090969727.1 and WP_090969728.1 and WP_090969729.1 and WP_090972745.1 and WP_090972747.1

Respiration
1. Polyphosphate kinase (PPK2r)
   ATP + Diphosphate -> ADP + Inorganic triphosphate  (cytosol)
   Genes: WP_090968045.1 or WP_090970515.1
2. Polyphosphate kinase (PPKr)
   ATP + Phosphate -> ADP + Diphosphate  (cytosol)
   Genes: WP_090970515.1

CoA Biosynthesis
1. 4'-Phosphopantothenate:L-cysteine ligase (PPNCL3), EC 6.3.2.5
   D-4'-Phosphopantothenate + ATP + L-Cysteine -> N-((R)-4-Phosphopantothenoyl)-L-cysteine + AMP + H+ + Diphosphate  (cytosol)
   Genes: WP_090970796.1

Vitamin B6 metabolism
1. Pyridoxine oxidase (PYDXNO), EC 1.4.3.5
   O2 + Pyridoxine -> Hydrogen peroxide + Pyridoxal  (cytosol)
   Genes: WP_090967963.1

Pyridoxine Metabolism
1. Pyridoxal oxidase (PYDXO), EC 1.4.3.5
   2 Hydrogen peroxide + Pyridoxamine -> 2 H2O + Ammonium + 0.5 O2 + Pyridoxal  (cytosol)
   Genes: WP_090967963.1

Fructose and mannose metabolism
1. L-rhamnose transport via proton symport (RMNt)
   H+ [extracellular space] + L-Rhamnose [extracellular space] -> H+ [cytosol] + L-Rhamnose [cytosol]
2. D sorbitol dehydrogenase  D fructose producing (SBTD_D2), EC 1.1.1.15
   NAD+ + D-Sorbitol -> D-Fructose + H+ + NADH  (cytosol)
   Genes: WP_090972693.1

Cofactor Metabolism
1. SHCHCS
   Isochorismate + Succinic semialdehyde -> 2-Succinyl-6-hydroxy-2,4-cyclohexadiene-1-carboxylate + Pyruvate  (cytosol)
   Genes: WP_090969051.1
2. SHCHF2
   Fe2+ + Sirohydrochlorin 2 -> 2 H+ + Siroheme  (cytosol)
   Genes: WP_090971257.1

Oxidoreduction of electron transfer metabolites
1. Succinyl-coA reductase (NADPH) (SSCOARy), EC 1.2.1.76
   H+ + NADPH + Succinyl-CoA <-> CoA + NADP+ + Succinic semialdehyde  (cytosol)
   Genes: WP_090969246.1

Aromatic Compound degradation
1. Succinyl:benzoate CoA transferase (SUCBZT1)
   4 H+ + Succinyl-CoA + Benzoate <-> Succinate + Benzoyl-CoA  (cytosol)
   Genes: WP_090971047.1
2. Succinyl:4-hydroxybenzoate CoA transferase (SUCBZT2)
   4-Hydroxybenzoate + Succinyl-CoA <-> Succinate + 4 hydroxybenoyl CoA  (cytosol)
   Genes: WP_090971047.1

Sulfur Cysteine and methionine metabolism
1. Ferredoxin-sulfite reductase (SULR_syn), EC 1.8.7.1
   8 H+ + Sulfite + 6 Reduced ferredoxin -> 3 H2O + Hydrogen sulfide + 6 Oxidized ferredoxin  (cytosol)

Lipopolysaccharide biosynthesis
1. DTDP-4-dehydrorhamnose reductase (TDPDRRr), EC 1.1.1.133
   DTDP-L-rhamnose + NADP+ <-> DTDP-4-dehydro-6-deoxy-L-mannose + H+ + NADPH  (cytosol)
   Genes: WP_090972298.1

Cofactor and Prosthetic Group Metabolism
1. Hydrogen peroxide reductase (thioredoxin) (THIORDXi), EC 1.11.1.16
   Hydrogen peroxide + Reduced thioredoxin -> 2 H2O + Oxidized thioredoxin  (cytosol)
   Genes: (WP_090967440.1 and WP_090968567.1) or (WP_090967440.1 and WP_090971408.1)

Tryptophan metabolism
1. Tryptophan transaminase (TRPTA), EC 2.6.1.27
   2-Oxoglutarate + L-Tryptophan <-> L-Glutamate + Indolepyruvate  (cytosol)
   Genes: WP_090967315.1 or WP_090972985.1

Aminosugar metabolism
1. UDP-N-acetyl-D-glucosamine 2-epimerase (Hydrolysis) (UAG2EMA), EC 5.1.3.7
   H2O + UDP-N-acetyl-D-glucosamine -> N-Acetyl-D-mannosamine + H+ + UDP  (cytosol)
   Genes: WP_090968303.1 or WP_090968773.1

Nucleotides and nucleic acids
1. Uricase (URIC), EC 1.7.3.3
   2 H2O + O2 + Urate -> Allantoin + CO2 + Hydrogen peroxide  (cytosol)